Organism: Sulfurimonas lithotrophica. Proteins placed by automatic annotation (unreviewed entries).

Member: enoyl-[acyl-carrier-protein] reductase (NADH) (EC 1.3.1.9). Genes: fabI (FJR48_09615, A0A5P8P2T5)
  a 2,3-saturated acyl-[ACP] + NAD(+) = a (2E)-enoyl-[ACP] + NADH + H(+) [RHEA:10240]
Member: beta-ketoacyl-[acyl-carrier-protein] synthase III (EC 2.3.1.180). Genes: fabH (FJR48_09925, A0A5P8P2X2)
  malonyl-[ACP] + acetyl-CoA + H(+) = 3-oxobutanoyl-[ACP] + CO2 + CoA [RHEA:12080]
Member: 3-oxoacyl-[acyl-carrier-protein] reductase (EC 1.1.1.100). Genes: fabG (FJR48_08725, A0A5P8P280)
  a (3R)-hydroxyacyl-[ACP] + NADP(+) = a 3-oxoacyl-[ACP] + NADPH + H(+) [RHEA:17397]
Member: beta-ketoacyl-[acyl-carrier-protein] synthase I (EC 2.3.1.41); beta-ketoacyl-[acyl-carrier-protein] synthase II (EC 2.3.1.179). Genes: FJR48_08715 (A0A5P8P2H6)
  a fatty acyl-[ACP] + malonyl-[ACP] + H(+) = a 3-oxoacyl-[ACP] + holo-[ACP] + CO2 [RHEA:22836]
  (9Z)-hexadecenoyl-[ACP] + malonyl-[ACP] + H(+) = 3-oxo-(11Z)-octadecenoyl-[ACP] + holo-[ACP] + CO2 [RHEA:55040]
Other members. Genes: acpP (FJR48_08720, A0A5P8P253), acpP (FJR48_10860, A0A5P8P394)

Pathway: fatty acid biosynthesis (lipid metabolism) in Sulfurimonas lithotrophica.
